AGORA2 Klebsiella pneumoniae ERR2221368: Tetrahydrobiopterin metabolism
Organism: Klebsiella pneumoniae ERR2221368
3 reactions and 2 genes.
Reactions are grouped by the subsystem they have in other AGORA2 strains.

- 6,7-dihydrobiopterin + proton + Nicotinamide adenine dinucleotide - reduced => Nicotinamide adenine dinucleotide + 5,6,7,8-tetrahydrobiopterin in the cytoplasm. 6, 7-Dihydropteridine Reductase (EC 1.5.1.34), encoded by ERR2221368.contigs.RAST.CDS.2690. MetaNetX MNXR97436.
- GTP + Water => 7,8-dihydroneopterin 3-triphosphate(4-) + Formate + proton in the cytoplasm. GTP Cyclohydrolase I (EC 3.5.4.16), encoded by ERR2221368.contigs.RAST.CDS.3951. Rhea 17476; KEGG R00424; MetaNetX MNXR100453.
- 6,7-dihydrobiopterin + proton + Nicotinamide adenine dinucleotide phosphate - reduced => Nicotinamide adenine dinucleotide phosphate + 5,6,7,8-tetrahydrobiopterin in the cytoplasm. NADPH:6, 7-Dihydropteridine Oxidoreductase Ec:1.5.1.34, encoded by ERR2221368.contigs.RAST.CDS.2690. MetaNetX MNXR105334.